Phosphatidylserine biosynthesis in Dipodomys ordii

Class: Phospholipid metabolism. Proteins placed by automatic annotation (unreviewed entries).

Member: L-serine-phosphatidylethanolamine phosphatidyltransferase (EC 2.7.8.29). Genes: Ptdss2 (A0A1S3GJ24)
  a 1,2-diacyl-sn-glycero-3-phosphoethanolamine + L-serine = a 1,2-diacyl-sn-glycero-3-phospho-L-serine + ethanolamine [RHEA:27606]
  1-(1Z-octadecenyl)-2-(5Z,8Z,11Z,14Z- eicosatetraenoyl)-sn-glycero-3-phosphoethanolamine + L-serine = 1-(1Z-octadecenyl)-2-(5Z,8Z,11Z,14Z-eicosatetraenoyl)-sn-glycero-3-phospho-L-serine + ethanolamine [RHEA:41604]
  1-octadecanoyl-2-(4Z,7Z,10Z,13Z,16Z,19Z-docosahexaenoyl)-sn-glycero-3-phosphoethanolamine + L-serine = 1-octadecanoyl-2-(4Z,7Z,10Z,13Z,16Z,19Z-docosahexaenoyl)-sn-glycero-3-phosphoserine + ethanolamine [RHEA:41492]
  1-hexadecanoyl-2-(9Z-octadecenoyl)-sn-glycero-3-phosphoethanolamine + L-serine = 1-hexadecanoyl-2-(9Z-octadecenoyl)-sn-glycero-3-phospho-L-serine + ethanolamine [RHEA:41484]
  1-(1Z-octadecenyl)-2-(4Z,7Z,10Z,13Z,16Z,19Z-docosahexaenoyl)-sn-glycero-3-phosphoethanolamine + L-serine = 1-(1Z-octadecenyl)-2-(4Z,7Z,10Z,13Z,16Z,19Z-docosahexaenoyl)-sn-glycero-3-phospho-L-serine + ethanolamine [RHEA:41496]
  1-octadecanoyl-2-(9Z-octadecenoyl)-sn-glycero-3-phosphoethanolamine + L-serine = 1-octadecanoyl-2-(9Z-octadecenoyl)-sn-glycero-3-phospho-L-serine + ethanolamine [RHEA:40795]
  1-(1Z-octadecenyl)-2-(9Z-octadecenoyl)-sn-glycero-3-phosphoethanolamine + L-serine = 1-(1Z-octadecenyl)-2-(9Z-octadecenoyl)-sn-glycero-3-phospho-L-serine + ethanolamine [RHEA:41600]
  1-octadecanoyl-2-(5Z,8Z,11Z,14Z)-eicosatetraenoyl-sn-glycero-3-phosphoethanolamine + L-serine = 1-octadecanoyl-2-(5Z,8Z,11Z,14Z)-eicosatetraenoyl-sn-glycero-3-phosphoserine + ethanolamine [RHEA:41500]
  1-hexadecanoyl-2-(4Z,7Z,10Z,13Z,16Z,19Z-docosahexaenoyl)-sn-glycero-3-phosphoethanolamine + L-serine = 1-hexadecanoyl-2-(4Z,7Z,10Z,13Z,16Z,19Z-docosahexaenoyl)-sn-glycero-3-phosphoserine + ethanolamine [RHEA:41488]
Member: L-serine-phosphatidylethanolamine phosphatidyltransferase (EC 2.7.8.29). Genes: Ptdss1 (A0A1S3EX28)
  a 1,2-diacyl-sn-glycero-3-phosphoethanolamine + L-serine = a 1,2-diacyl-sn-glycero-3-phospho-L-serine + ethanolamine [RHEA:27606]
  a 1,2-diacyl-sn-glycero-3-phosphocholine + L-serine = a 1,2-diacyl-sn-glycero-3-phospho-L-serine + choline [RHEA:45088]
